A KEGG organism pathway
Organism: Thermus aquaticus (Prokaryotes > Bacteria > Deinococcota > Thermus)
Genes are placed on KEGG's reference pathway by orthology. The organism may not use every step.

Interactions and regulation (reference wiring, genes placed by orthology):
* Key: -> activation, -| inhibition, => induced expression, =| repressed expression, --- binding, -+- dissociation, ..> indirect effect, -/- lost interaction, ... state change.
* TO73_0673 [acrA] --- TO73_0672 [acrB]
* the complex of TO73_0673 [acrA] + TO73_0672 [acrB] --- TO73_0675 [tolC]

Genes:
* TO73_0569: N-acetylmuramoyl-L-alanine amidase [K01448; EC 3.5.1.28]
* TO73_0612: protease Do [K04771; EC 3.4.21.107]
* TO73_0673: hypothetical protein [K03585]
* TO73_0672: acriflavin resistance protein [K18138]
* TO73_0675: outer membrane protein TolC, putative [K12340]

The pathway described above: Cationic antimicrobial peptide (CAMP) resistance - Thermus aquaticus
KEGG pathway taq01503
Class: Human Diseases > Drug resistance: antimicrobial
